Biosynthesis of various plant secondary metabolites - Solibacillus sp. R5-41
KEGG pathway sob00999
Organism: Solibacillus sp. R5-41 (Prokaryotes > Bacteria > Bacilli > Solibacillus)
Derived from the reference map by orthology, which does not show that the pathway is active here.
Class: Metabolism > Biosynthesis of other secondary metabolites

Reactions
L-Methionine => S-Adenosyl-L-methionine. Orthophosphate + Diphosphate + S-Adenosyl-L-methionine <=> ATP + L-Methionine + H2O (R00177, EC 2.5.1.6). Catalysed by S-adenosylmethionine synthetase: CSE16_16410.
3-Dehydroshikimate => 3,5-Dehydroshikimate. 3-Dehydroshikimate + NADP+ <=> 3,5-Dehydroshikimate + NADPH + H+ (R12885, EC 1.1.1.25). Catalysed by shikimate dehydrogenase: aroE (CSE16_14785).
